EMBL GEMs Pseudovibrio axinellae DSM 24994, a genome-scale metabolic model of Pseudovibrio axinellae DSM 24994: subsystems with one or two reactions
The model file names no subsystems; reactions are grouped by the subsystem or pathway that their identifiers have in BiGG, VMH, KEGG or MetaCyc, so a group may be only a fragment of its pathway.

Benzoate degradation
- Coenzyme A + 3-Oxoadipyl-CoA -> Acetyl-CoA + Succinyl-CoA in the cytosol. 3-oxoadipyl-CoA thiolase (EC 2.3.1.174), encoded by WP_068001288.1 or WP_068004792.1.

Propanoate metabolism
- ATP + Coenzyme A + Propionate (n-C3:0) -> AMP + Propanoyl-CoA + Diphosphate in the cytosol. Acetyl-CoA synthase (propionate) (EC 6.2.1.17), encoded by WP_068003990.1 or WP_068007866.1.

Nucleotides
- DAMP + DATP <-> 2 DADP in the cytosol. Adenylate kinase (d form), encoded by WP_068001577.1.
- ATP + H+ + Sulfate -> Adenosine 5'-phosphosulfate + Diphosphate in the cytosol. Sulfate adenylyltransferase (EC 2.7.7.4), encoded by WP_068005698.1 and WP_068005699.1.

Coenzymes and prosthetic groups
- 5-amino-1-(5-phospho-D-ribosyl)imidazole + H2O -> 4-Amino-5-hydroxymethyl-2-methylpyrimidine + Glycolaldehyde + 0.5 O2 + Phosphate in the cytosol. 4 amino 5 hydroxymethyl 2 methylpyrimidine synthetase, encoded by WP_068009794.1.

Purine metabolism (De novo)
- 5-amino-1-(5-phospho-D-ribosyl)imidazole + ATP + CO2 + H2O -> 5-amino-1-(5-phospho-D-ribosyl)imidazole-4-carboxylate + ADP + 2 H+ + Phosphate in the cytosol. Phosphoribosylaminoimidazole carboxylase  ATP dependent, encoded by WP_068003971.1 and WP_068003980.1.

IMP Biosynthesis
- 5-amino-1-(5-phospho-D-ribosyl)imidazole + CO2 <-> 5-amino-1-(5-phospho-D-ribosyl)imidazole-4-carboxylate + H+ in the cytosol. Phosphoribosylaminoimidazole carboxylase (EC 4.1.1.21), encoded by WP_068003971.1 and WP_068003980.1.

Stickland Reaction
- 2-Oxoglutarate + D-Alanine <-> D-Glutamate + Pyruvate in the cytosol. D-alanine transaminase (EC 2.6.1.21), encoded by WP_068009753.1.

Redox Metabolism
- Formaldehyde + H2O + Nicotinamide adenine dinucleotide -> Formate + 2 H+ + Nicotinamide adenine dinucleotide - reduced in the cytosol. Aldehyde dehydrogenase  formaldehyde  NAD (EC 1.2.1.46), encoded by WP_068010086.1.

Alternate Carbon and Nitrogen source, Amines and Polyamines Metabolism
- Betaine aldehyde + H2O + Nicotinamide adenine dinucleotide phosphate -> Glycine betaine + 2 H+ + Nicotinamide adenine dinucleotide phosphate - reduced in the cytosol. Betaine-aldehyde dehydrogenase (EC 1.2.1.8), encoded by WP_068005283.1.
- H2O + Choline sulfate -> Choline + H+ + Sulfate in the cytosol. CHOLINE-SULFATASE-RXN (EC 3.1.6.6), encoded by WP_068007041.1.

Cellulose Metabolism
- Phosphate + Cellobiose <-> D-Glucose 1-phosphate + D-Glucose in the cytosol. Cellobiose phosphorylase (EC 2.4.1.20), no gene assigned.

Secondary transporters
- 2-Dehydro-3-deoxy-D-gluconate [extracellular space] + H+ [extracellular space] <-> 2-Dehydro-3-deoxy-D-gluconate [cytosol] + H+ [cytosol]. 2-dehydro-3-deoxy-D-gluconate transport via proton symport, reversible, no gene assigned.
- H+ [extracellular space] + D-Sorbitol [extracellular space] -> H+ [cytosol] + D-Sorbitol [cytosol]. D sorbitol transport in via proton symport, no gene assigned.

Folate biosynthesis
- Dihydroneopterin -> Glycolaldehyde + 2 Amino 4 hydroxy 6 hydroxymethyl 7 8 dihydropteridine in the cytosol. Dihydroneopterin aldolase, encoded by WP_068001532.1 or WP_068007955.1.

Pyrimidine catabolism
- 5,6-dihydrouracil + H2O -> H+ + N-Carbamoyl-beta-alanine in the cytosol. Dihydropyrimidinase (5,6-dihydrouracil) (EC 3.5.2.2), no gene assigned.
- 2 H+ + H2O + N-Carbamoyl-beta-alanine -> Beta-Alanine + CO2 + Ammonium in the cytosol. B-ureidopropionase (EC 3.5.1.6), encoded by WP_068009591.1.

Riboflavin metabolism
- GTP + 3 H2O -> Formate + 2 H+ + Diphosphate + 2 5 Diamino 6 hydroxy 4 5 phosphoribosylamino pyrimidine in the cytosol. GTP cyclohydrolase II, encoded by WP_068006369.1.
- H+ + H2O + 2 5 Diamino 6 hydroxy 4 5 phosphoribosylamino pyrimidine -> 5-Amino-6-(5'-phosphoribosylamino)uracil + Ammonium in the cytosol. Diaminohydroxyphosphoribosylaminopyrimidine deaminase, encoded by WP_068005421.1 or WP_068008394.1.

Fatty Acid Metabolism
- 3 H+ + Malonyl-CoA + 2 Nicotinamide adenine dinucleotide phosphate - reduced + Octadecanoate (n-C18:0) -> CO2 + Coenzyme A + H2O + 2 Nicotinamide adenine dinucleotide phosphate + Arachidic acid in the cytosol. FAS200, no gene assigned.
- H+ + Malonyl-CoA -> Acetyl-CoA + CO2 in the cytosol. Malonyl-CoA Decarboxylase cytoplasmic (EC 4.1.1.9), encoded by WP_068009802.1.

Fatty acid synthesis
- 3 H+ + Malonyl-[acyl-carrier protein] + 2 Nicotinamide adenine dinucleotide phosphate - reduced + Octadecanoyl-ACP (n-C18:0ACP) -> Acyl carrier protein + CO2 + H2O + 2 Nicotinamide adenine dinucleotide phosphate + Eicosanoyl-ACP (n-C20:0) in the cytosol. Fatty acid biosynthesis (n-C20:0), no gene assigned.

Methane metabolism
- Formate + Nicotinamide adenine dinucleotide -> CO2 + Nicotinamide adenine dinucleotide - reduced in the cytosol. Formate dehydrogenase (EC 1.2.1.2), encoded by (WP_068005852.1 and WP_068006336.1) or (WP_068008674.1 and WP_068008684.1 and WP_068011259.1 and WP_068011260.1).

Phosphate and sulfur
- O2 + Taurine + Flavin mononucleotide reduced -> FMN + H+ + H2O + Sulfite + Aminoacetaldehyde in the cytosol. FMN dependent monooxygenase  taurine, no gene assigned.

Membrane bioenergetics
- FMN + H+ + Nicotinamide adenine dinucleotide phosphate - reduced -> Nicotinamide adenine dinucleotide phosphate + Flavin mononucleotide reduced in the cytosol. FMN reductase  NADPH dependent, no gene assigned.

Respiratory chain
- Nicotinamide adenine dinucleotide phosphate + Reduced ferredoxin <-> H+ + Nicotinamide adenine dinucleotide phosphate - reduced + Oxidized ferredoxin in the cytosol. FRDO (EC 1.18.1.2), encoded by WP_068005337.1 and WP_068005339.1.

One carbon pool by folate
- 5,6,7,8-Tetrahydrofolate + S Aminomethyldihydrolipoylprotein -> 5,10-Methylenetetrahydrofolate + Ammonium + Dihydrolipolprotein in the cytosol. Glycine cleavage complex (EC 2.1.2.10), encoded by WP_068001697.1 or (WP_068001697.1 and WP_068005921.1).

Galactose metabolism
- H2O + Tryptophanyl-beta-D-glucuronide -> D-Glucuronate + H+ + L-Tryptophan in the cytosol. Beta-glucuronidase (tryptophanyl), no gene assigned.
- L-Tryptophan + UDP-D-glucuronate <-> UDP + Tryptophanyl-beta-D-glucuronide in the cytosol. Glucuronosyltransferase (tryptophanyl), no gene assigned.

Glyoxylate Metabolism
- Glyoxylate + H+ + Nicotinamide adenine dinucleotide - reduced -> Glycolate + Nicotinamide adenine dinucleotide in the cytosol. Glycolate dehydrogenase (NAD) (EC 1.1.1.79), encoded by WP_068000321.1.
- Glyoxylate + H+ + Nicotinamide adenine dinucleotide phosphate - reduced -> Glycolate + Nicotinamide adenine dinucleotide phosphate in the cytosol. Glycolate dehydrogenase (NADP) (EC 1.1.1.79), encoded by WP_068000321.1.

Butanoate metabolism
- CO2 + H2O <-> H+ + Bicarbonate in the cytosol. HCO3 equilibration reaction (EC 4.2.1.1), encoded by WP_068003551.1 or WP_068004738.1 (can also be spontaneous).

Terpenoid backbone biosynthesis
- Hydroxymethylglutaryl CoA -> Acetoacetate + Acetyl-CoA in the cytosol. Hydroxymethylglutaryl-CoA lyase (EC 4.1.3.4), encoded by WP_068010797.1.

Channel-type facilitator
- Potassium [cytosol] + H+ [extracellular space] -> H+ [cytosol] + Potassium [extracellular space]. Potassium transport out via proton antiport, encoded by WP_068003010.1 or WP_068003015.1 or WP_068003018.1 or WP_068003022.1 or WP_068003028.1.

Anaplerotic Pathway
- Menaquinol 8 + 2 Pyruvate + Dihydrolipoyl carrier protein LarG <-> 2 D-Lactate + Menaquinone 8 + Lipoyl carrier protein LarG in the cytosol. Lactate dehydrogenase, no gene assigned.

Starch and sucrose metabolism
- H2O + Maltose -> 2 D-Glucose in the cytosol. Alpha glucosidase (EC 3.2.1.20), encoded by WP_068006707.1.

Inositol phosphate metabolism
- D-Glucose 6-phosphate -> 1D-myo-Inositol 1-phosphate in the cytosol. Myo Inositol 1 phosphate synthase (EC 5.5.1.4), encoded by WP_068003367.1.

1 2 Propanediol Catabolism
- Coenzyme A + Nicotinamide adenine dinucleotide + Propanal <-> H+ + Nicotinamide adenine dinucleotide - reduced + Propanoyl-CoA in the cytosol. Methylmalonate-semialdehyde dehydrogenase (propanol) (EC 1.2.1.87), encoded by WP_068003274.1.

Inositol Metabolism
- Coenzyme A + Malonate semialdehyde + Nicotinamide adenine dinucleotide -> Acetyl-CoA + CO2 + Nicotinamide adenine dinucleotide - reduced in the cytosol. Methylmalonate-semialdehyde dehydrogenase (malonic semialdehyde) (EC 1.2.1.27), encoded by WP_068003274.1.

NAD Metabolism
- ATP + Deamino-NAD+ + L-Glutamine + H2O -> AMP + L-Glutamate + H+ + Nicotinamide adenine dinucleotide + Diphosphate in the cytosol. Nicotinate-mononucleotide adenylyltransferase (EC 6.3.5.1), encoded by WP_068007151.1.
- Phosphate + N Ribosylnicotinamide C11H15N2O5 <-> H+ + Nicotinamide + Alpha-D-Ribose 1-phosphate in the cytosol. Purine nucleoside phosphorylase (EC 2.4.2.1), encoded by WP_068000383.1.

Nicotinate and nicotinamide metabolism
- H+ + Nicotinate + 5-Phospho-alpha-D-ribose 1-diphosphate -> Nicotinate D-ribonucleotide + Diphosphate in the cytosol. NAPRTase (EC 2.4.2.11), encoded by WP_068010575.1.

Other
- H+ + Ammonia <-> Ammonium in the cytosol. Ammomnium proton dissociation, spontaneous (no gene).

Biomass and maintenance functions
- ATP + H2O -> ADP + H+ + Phosphate in the cytosol. Nucleoside-triphosphatase (ATP) (EC 3.6.4.9), encoded by WP_068004094.1 or WP_068005104.1 or WP_068005237.1.
- ATP + H2O -> ADP + H+ + Phosphate in the cytosol. ATP maintenance requirement (EC 3.6.1.15, 3.6.1.3, 3.6.1.5), spontaneous (no gene).

Pyrimidine metabolism
- H2O + UTP -> H+ + Phosphate + UDP in the cytosol. Nucleoside-triphosphatase (UTP) (EC 3.6.1.5), encoded by WP_068004488.1.

Glutathione metabolism
- ATP + 2 H2O + 5-Oxoproline -> ADP + L-Glutamate + H+ + Phosphate in the cytosol. 5-Oxoproline amidohydrolase (ATP-hydrolysing) (ir) (EC 3.5.2.9), encoded by WP_068002492.1.

Photorespiration/Glyoxylate Degredation
- H+ + Oxalate -> CO2 + Formate in the cytosol. Oxalate decarboxylase (EC 4.1.1.2), encoded by WP_082825700.1.

Gluconeogenesis
- H+ + Pyruvate + Lipoamide -> CO2 + S-Acetyldihydrolipoamide in the cytosol. Pyruvate dehydrogenase (lipoamide) (EC 1.2.4.1), encoded by WP_068009726.1.
- Coenzyme A + S-Acetyldihydrolipoamide <-> Acetyl-CoA + Dihydrolipoamide in the cytosol. Pyruvate dehydrogenase (dihydrolipoamide) reversible (EC 2.3.1.12), no gene assigned.

Respiration
- ATP + Diphosphate -> ADP + Inorganic triphosphate in the cytosol. Polyphosphate kinase, encoded by WP_068004968.1 or WP_068009551.1.
- ATP + Phosphate -> ADP + Diphosphate in the cytosol. Polyphosphate kinase, encoded by WP_068004968.1.

Vitamin B6 metabolism
- O2 + Pyridoxine -> Hydrogen peroxide + Pyridoxal in the cytosol. Pyridoxine oxidase (EC 1.4.3.5), encoded by WP_068006054.1.

Alternate Carbon source
- H2O + Raffinose -> D-Fructose + Melibiose in the periplasm. Raffinose hydrolase (EC 3.2.1.26), no gene assigned.

Glycogen and sucrose metabolism
- D-Fructose 6-phosphate + UDPglucose -> H+ + Sucrose 6-phosphate + UDP in the cytosol. Sucrose phosphate synthase (EC 2.4.1.14), encoded by WP_068008905.1.
- H2O + Sucrose 6-phosphate -> Phosphate + Sucrose in the cytosol. Sucrose-phosphate phosphatase (EC 3.1.3.24), no gene assigned.

Oxidoreduction of electron transfer metabolites
- H+ + Nicotinamide adenine dinucleotide phosphate - reduced + Succinyl-CoA <-> Coenzyme A + Nicotinamide adenine dinucleotide phosphate + Succinic semialdehyde in the cytosol. Succinyl-coA reductase (NADPH) (EC 1.2.1.76), encoded by WP_068009265.1.

SUCC transport
- ATP [cytosol] + H2O [cytosol] + Succinate [extracellular space] -> ADP [cytosol] + H+ [cytosol] + Phosphate [cytosol] + Succinate [cytosol]. Succinate transport via ABC system, encoded by WP_068008710.1.

Energy Metabolism
- Flavin adenine dinucleotide reduced + Ubiquinone -> Flavin adenine dinucleotide oxidized + Ubiquinol in the cytosol. Succinate dehydrogenase cytochrome b, encoded by WP_068011077.1.

Cofactor and Prosthetic Group Metabolism
- Hydrogen peroxide + Reduced thioredoxin -> 2 H2O + Oxidized thioredoxin in the cytosol. Hydrogen peroxide reductase (thioredoxin) (EC 1.11.1.16), encoded by (WP_068001003.1 and WP_068005688.1) or (WP_068001003.1 and WP_068007846.1).

ATP-driven transport
- ATP [cytosol] + H2O [cytosol] + L-Threonine [extracellular space] -> ADP [cytosol] + H+ [cytosol] + Phosphate [cytosol] + L-Threonine [cytosol]. L-threonine transport via ABC system, encoded by WP_068003842.1 and WP_068003864.1 and WP_068004541.1 and WP_068004819.1 and WP_068005381.1.

Thiamine metabolism
- H2O + Thiamin -> 4-Amino-5-hydroxymethyl-2-methylpyrimidine + 4-Methyl-5-(2-hydroxyethyl)-thiazole + H+ in the cytosol. Thiaminase (EC 3.5.99.2), encoded by WP_068007768.1.

Tryptophan metabolism
- 2-Oxoglutarate + L-Tryptophan <-> L-Glutamate + Indolepyruvate in the cytosol. Tryptophan transaminase (EC 2.6.1.27), encoded by WP_068000584.1 or WP_068004191.1 or WP_068010544.1.

Aminosugar metabolism
- H2O + UDP-N-acetyl-D-glucosamine -> N-Acetyl-D-mannosamine + H+ + UDP in the cytosol. UDP-N-acetyl-D-glucosamine 2-epimerase (Hydrolysis) (EC 5.1.3.7), encoded by WP_068007602.1.

UREA CYCLE
- 2 H+ + H2O + Urea -> CO2 + 2 Ammonium in the cytosol. Urease (EC 3.5.1.5), encoded by WP_068000656.1 and WP_068000658.1 and WP_068000661.1.

Transport, ABC system
- ATP [cytosol] + H2O [cytosol] + Urea [periplasm] -> ADP [cytosol] + H+ [cytosol] + Phosphate [cytosol] + Urea [cytosol]. Urea transport via ABC system (periplasm), encoded by WP_068000664.1 and WP_068000667.1 and WP_068000670.1 and WP_068000677.1 and WP_068004539.1.